Organism: Rhodococcus triatomae. Proteins placed by automatic annotation (unreviewed entries).

Member: glutamate--cysteine ligase (EC 6.3.2.2). Genes: egtA (SAMN05444695_101282, A0A1G8A0E4)
  L-cysteine + L-glutamate + ATP = gamma-L-glutamyl-L-cysteine + ADP + phosphate + H(+) [RHEA:13285]
Member: L-histidine N(alpha)-methyltransferase (EC 2.1.1.44). Genes: egtD (SAMN05444695_101279, A0A1G8A0A6)
  L-histidine + 3 S-adenosyl-L-methionine = hercynine + 3 S-adenosyl-L-homocysteine + 3 H(+) [RHEA:38471]
Member: gamma-glutamyl hercynylcysteine S-oxide synthase (EC 1.14.99.50). Genes: egtB (SAMN05444695_101281, A0A1G8A0H8)
  gamma-L-glutamyl-L-cysteine + hercynine + O2 = gamma-L-glutamyl-hercynylcysteine S-oxide + H2O [RHEA:42672]
Member: gamma-glutamyl hercynylcysteine S-oxide hydrolase (EC 3.5.1.118). Genes: egtC (SAMN05444695_101280, A0A1G8A056)
  gamma-L-glutamyl-hercynylcysteine S-oxide + H2O = S-(hercyn-2-yl)-L-cysteine S-oxide + L-glutamate [RHEA:42684]
Member: hercynylcysteine S-oxide lyase (EC 4.4.1.36). Genes: egtE (SAMN05444695_101288, A0A1G8A103)
  S-(hercyn-2-yl)-L-cysteine S-oxide + AH2 + H(+) = ergothioneine + pyruvate + A + NH4(+) [RHEA:42688]

Pathway: ergothioneine biosynthesis (amino-acid biosynthesis) in Rhodococcus triatomae.
